Archaeal ribosomal proteins in Candidatus Odinarchaeum yellowstonii

Genome GCA_001940665.2 (Asgardarchaeota); 32 of 33 orthologous groups present.

- Rpl7Ae, Ribosomal protein L7Ae (RNA K-turn-binding protein) (COG1358): OdinLCB4_004280 (WEU39708.1, 122 aa)
- RPP1A, Ribosomal protein L12E/L44/L45/RPP1/RPP2 (COG2058): OdinLCB4_002560 (WEU40818.1, 105 aa)
- RPL13, Ribosomal protein L13E (COG4352): OdinLCB4_001445 (WEU40623.1, 103 aa)
- RPL14A, Ribosomal protein L14E/L6E/L27E (COG2163): OdinLCB4_005190 (WEU39866.1, 90 aa)
- RPL15A, Ribosomal protein L15E (COG1632): OdinLCB4_004430 (WEU41067.1, 184 aa)
- RPL18A, Ribosomal protein L18E (COG1727): OdinLCB4_004240 (WEU39702.1, 117 aa)
- RPL19A, Ribosomal protein L19E (COG2147): OdinLCB4_005125 (WEU39855.1, 149 aa)
- RPL21A, Ribosomal protein L21E (COG2139): OdinLCB4_004010 (WEU39659.1, 96 aa)
- RPL24A, Ribosomal protein L24E (COG2075): OdinLCB4_004290 (WEU39710.1, 73 aa)
- RPL30E, Ribosomal protein L30E (COG1911): OdinLCB4_001630 (WEU40658.1, 109 aa)
- RPL31A, Ribosomal protein L31E (COG2097): OdinLCB4_002500 (WEU40806.1, 97 aa)
- Rpl32e, Ribosomal protein L32E (COG1717): OdinLCB4_005120 (WEU39854.1, 224 aa)
- RPL34A, Ribosomal protein L34E (COG2174): OdinLCB4_005170 (WEU39863.1, 59 aa)
- Rpl35A, Ribosomal protein L35AE/L33A (COG2451): OdinLCB4_000320 (WEU40413.1, 216 aa)
- RPL43A, Ribosomal protein L37AE/L43A (COG1997): OdinLCB4_004475 (WEU39743.1, 89 aa)
- RPL37A, Ribosomal protein L37E (COG2126): OdinLCB4_002375 (WEU40783.1, 62 aa)
- RPL39, Ribosomal protein L39E (COG2167): OdinLCB4_002495 (WEU40805.1, 51 aa)
- RPL40A, Ribosomal protein L40E (COG1552): OdinLCB4_004150 (WEU39686.1, 53 aa)
- RPL42A, Ribosomal protein L44E (COG1631): OdinLCB4_003890 (WEU39635.1, 91 aa)
- RPS3A, Ribosomal protein S3AE (COG1890): OdinLCB4_004350 (WEU39721.1, 198 aa)
- RPS4A, Ribosomal protein S4E (COG1471): OdinLCB4_005095 (WEU39849.1, 253 aa)
- RPS6A, Ribosomal protein S6E (S10) (COG2125): OdinLCB4_004305 (WEU39712.1, 130 aa)
- RPS8A, Ribosomal protein S8E (COG2007): OdinLCB4_005415 (WEU39909.1, 128 aa)
- RPS17A, Ribosomal protein S17E (COG1383): OdinLCB4_003275 (WEU40942.1, 69 aa)
- RPS19A, Ribosomal protein S19E (S16A) (COG2238): OdinLCB4_002485 (WEU40803.1, 151 aa)
- RPS24A, Ribosomal protein S24E (COG2004): OdinLCB4_004335 (WEU39718.1, 116 aa)
- RPS25, Ribosomal protein S25e (COG4901): OdinLCB4_007635 (WEU40328.1, 95 aa)
- RPS26B, Ribosomal protein S26e (COG4830): OdinLCB4_001105 (WEU40558.1, 92 aa)
- RPS27ae, Ribosomal protein S27AE (COG1998): OdinLCB4_004340 (WEU39719.1, 53 aa)
- RPS27A, Ribosomal protein S27E (COG2051): OdinLCB4_003885 (WEU41062.1, 61 aa)
- RPS28A, Ribosomal protein S28E/S33 (COG2053): OdinLCB4_004285 (WEU39709.1, 72 aa)
- RPS30, Ribosomal protein S30 (COG4919): OdinLCB4_001895 (WEU40703.1, 53 aa)
Not found in this genome: RPL20A (COG2157)
